EMBL GEMs Staphylococcus hyicus ATCC 11249: Murein Recycling
Organism: Staphylococcus hyicus ATCC 11249
4 reactions and 4 genes.
The model file names no subsystems; reactions are grouped by the subsystem or pathway that their identifiers have in BiGG, VMH, KEGG or MetaCyc, so a group may be only a fragment of its pathway.

1. Murein L,D-endopeptidase (murein5px3p) (periplasm)
   H2O + Two disacharide linked murein units, pentapeptide corsslinked tripeptide (A2pm->A2pm) (middle of chain) => Two linked disacharide pentapeptide and tripeptide murein units (uncrosslinked, middle of chain)  (periplasm)
   Genes: SHYC_RS01955 [WP_039644039_1] or sppA [WP_039645284_1] or yfmH [WP_039646007_1] or SHYC_RS11715 [WP_039647372_1]

2. Murein lytic transglycosylase (murein4p3p) (periplasm)
   Two linked disacharide tetrapeptide and tripeptide murein units (uncrosslinked, middle of chain) => N-Acetyl-D-glucosamine(anhydrous)N-Acetylmuramyl-tripeptide + N-Acetyl-D-glucosamine(anhydrous)N-Acetylmuramyl-tetrapeptide  (periplasm)

3. N-Acetyl-D-glucosamine(anhydrous)N-Acetylmuramyl-tripeptide amidase (periplasm)
   N-Acetyl-D-glucosamine(anhydrous)N-Acetylmuramyl-tripeptide + H2O => L-alanine-D-glutamate-meso-2,6-diaminoheptanedioate + N-Acetyl-D-glucosamine(anhydrous)N-Acetylmuramic acid  (periplasm)

4. N-Acetyl-D-glucosamine(anhydrous)N-Acetylmuramyl-tetrapeptide amidase (periplasm)
   N-Acetyl-D-glucosamine(anhydrous)N-Acetylmuramyl-tetrapeptide + H2O => L-alanine-D-glutamate-meso-2,6-diaminoheptanedioate-D-alanine + N-Acetyl-D-glucosamine(anhydrous)N-Acetylmuramic acid  (periplasm)

Genes: SHYC_RS01955, sppA, yfmH, SHYC_RS11715